Organism: Ceratocystis fimbriata CBS 114723. Proteins placed by automatic annotation (unreviewed entries).

Sub-pathway: CDP-diacylglycerol from sn-glycerol 3-phosphate
Step 3 of 3: phosphatidate cytidylyltransferase (EC 2.7.7.41). Genes: CFIMG_001412RA (A0A2C5XHP1)
  a 1,2-diacyl-sn-glycero-3-phosphate + CTP + H(+) = a CDP-1,2-diacyl-sn-glycerol + diphosphate [RHEA:16229]

Not placed at a step:
Other members. Genes: tam41 (CFIMG_000044RAa, A0A2C5XDS2)

Pathway: CDP-diacylglycerol biosynthesis (phospholipid metabolism) in Ceratocystis fimbriata CBS 114723.
